Organism: Manihot esculenta
Source: MapMan bin assignment (MapMan store resource 540)

(MT) plus-end-tracking (16):
LOC110600251 LOC110600436 LOC110608655 LOC110610122 LOC110614241 LOC110616506 LOC110617685 LOC110618152 LOC110619055 LOC110621050 LOC110622377 LOC110624109 LOC110627938 LOC110629884 LOC110629920 LOC110630175

Factor (14):
LOC110601413, LOC110601882, LOC110602745, LOC110603787, LOC110605135, LOC110605193, LOC110609381, LOC110610354, LOC110612190, LOC110615550, LOC110620293, LOC110621271, LOC110621970, LOC110623136

Regulatory E3 ubiquitin ligase (2):
LOC110603830 LOC110612090

Regulatory protein (SPR2) of growth pause state (2):
LOC110610251, LOC110602195

Cortical (12):
- LOC110603398 (uncharacterized LOC110603398)
- LOC110603454 (protein CHUP1, chloroplastic)
- manes.18g077400
- LOC110624469 (uncharacterized LOC110624469)
- LOC110627925 (uncharacterized LOC110627925)
- LOC110626511 (uncharacterized protein DDB_G0284459)
- LOC110604731 (protein CHUP1, chloroplastic)
- LOC110626145 (uncharacterized LOC110626145)
- LOC110610051 (filament-like plant protein)
- LOC110613847 (uncharacterized LOC110613847)
- LOC110629657 (filament-like plant protein)
- LOC110624215 (uncharacterized LOC110624215)

MapMan bin: Cytoskeleton organisation > microtubular network > microtubule dynamics
Identifier: 20.1.5
Parent bin: Cytoskeleton organisation > microtubular network
Child terms with annotated genes: Cytoskeleton organisation > microtubular network > microtubule dynamics > microtubule (MT) plus-end-tracking (16); Cytoskeleton organisation > microtubular network > microtubule dynamics > microtubule-stabilizing factor (WDL) (14); Cytoskeleton organisation > microtubular network > microtubule dynamics > regulatory E3 ubiquitin ligase (MREL/JUL) (2); Cytoskeleton organisation > microtubular network > microtubule dynamics > regulatory protein (SPR2) of microtubule growth pause state (2); Cytoskeleton organisation > microtubular network > microtubule dynamics > cortical microtubule organisation (12)
